One subsystem of EMBL GEMs Maribacter antarcticus DSM 21422, a genome-scale metabolic model of Maribacter antarcticus DSM 21422: 3 reactions and 3 genes.
The model file names no subsystems; reactions are grouped by the subsystem or pathway that their identifiers have in BiGG, VMH, KEGG or MetaCyc, so a group may be only a fragment of its pathway.

1. Deoxyadenosine kinase, EC 2.7.1.76
   ATP + Deoxyadenosine -> ADP + DAMP + H+  (cytosol)
   Genes: WP_027077382.1

2. Deoxyguanosine kinase, EC 2.7.1.113, 2.7.1.145, 2.7.1.74
   ATP + Deoxyguanosine -> ADP + DGMP + H+  (cytosol)
   Genes: WP_027078285.1

3. Gnnuc, EC 3.2.2.8
   Guanosine + H2O -> Guanine + D-Ribose  (cytosol)
   Genes: WP_036195852.1

Genes: WP_027077382.1, WP_027078285.1, WP_036195852.1

Subsystem: Purine metabolism